Organism: Megasphaera hutchinsoni. Proteins placed by automatic annotation (unreviewed entries).

Sub-pathway: S-adenosyl-L-methionine from L-methionine
Step 1 of 1: methionine adenosyltransferase (EC 2.5.1.6). Genes: metK (HMPREF3182_01052, A0A134CEM1)
  L-methionine + ATP + H2O = S-adenosyl-L-methionine + phosphate + diphosphate [RHEA:21080]

Pathway: S-adenosyl-L-methionine biosynthesis (amino-acid biosynthesis) in Megasphaera hutchinsoni.
